Teichoic acid biosynthesis in Peptoniphilus asaccharolyticus DSM 20463

Class: Cell wall biogenesis. Proteins placed by automatic annotation (unreviewed entries).

Member: N-acetylglucosaminyldiphosphoundecaprenol N-acetyl-beta-D-mannosaminyltransferase (EC 2.4.1.187). Genes: SAMN00017477_1761 (A0A1W1VD81)
  UDP-N-acetyl-alpha-D-mannosamine + N-acetyl-alpha-D-glucosaminyl-di-trans,octa-cis-undecaprenyl diphosphate = N-acetyl-beta-D-mannosaminyl-(1->4)-N-acetyl-alpha-D-glucosaminyl di-trans,octa-cis-undecaprenyl diphosphate + UDP + H(+) [RHEA:16053]
